Menaquinone biosynthesis in Phnomibacter ginsenosidimutans

Class: Quinol/quinone metabolism. Proteins placed by automatic annotation (unreviewed entries).

Sub-pathway: menaquinol from 1,4-dihydroxy-2-naphthoate
Step 2 of 2: demethylmenaquinone methyltransferase (EC 2.1.1.163). Genes: ubiE (GLV81_11825, A0A6I6GAM6)
  a 2-demethylmenaquinol + S-adenosyl-L-methionine = a menaquinol + S-adenosyl-L-homocysteine + H(+) [RHEA:42640]

Not placed at a step:
Member: futalosine hydrolase (EC 3.2.2.26). Genes: mqnB (GLV81_15180, A0A6I6G9H6)
  futalosine + H2O = dehypoxanthine futalosine + hypoxanthine [RHEA:25904]
Member: aminodeoxyfutalosine synthase (EC 2.5.1.120). Genes: mqnE (GLV81_10245, A0A6I6G6X4)
  3-[(1-carboxyvinyl)-oxy]benzoate + S-adenosyl-L-methionine + H2O = 6-amino-6-deoxyfutalosine + hydrogencarbonate + L-methionine + H(+) [RHEA:33075]
Member: cyclic dehypoxanthinyl futalosine synthase (EC 1.21.98.1). Genes: mqnC (GLV81_17345, A0A6I6GMB6)
  dehypoxanthine futalosine + S-adenosyl-L-methionine = cyclic dehypoxanthinylfutalosinate + 5'-deoxyadenosine + L-methionine + H(+) [RHEA:33083]
Member: chorismate dehydratase (EC 4.2.1.151). Genes: mqnA (GLV81_09720, A0A6I6G6L4)
  chorismate = 3-[(1-carboxyvinyl)-oxy]benzoate + H2O [RHEA:40051]
